Organism: Canis lupus familiaris

Receptors in cell-cell communication lists:
- PECAM1: listed by ConnectomeDB2025; inferred from the human pair; PMID 20194726

Ligand: CD177